Molybdopterin biosynthesis in Chondromyces crocatus Cm c5

Genome GCF_001189295.1 (Myxococcota); 9 of 12 orthologous groups present.

- ModB, ABC-type molybdate transport system, permease component (COG4149): CMC5_RS17125 (WP_050431444.1, 223 aa)
- MoaA, GTP 3',8-cyclase MoaA (COG2896; EC 4.1.99.22): CMC5_RS27950 (WP_050433261.1, 361 aa), CMC5_RS29625 (WP_179955484.1, 624 aa)
- MoaC, Molybdenum cofactor biosynthesis enzyme MoaC (COG0315; EC 4.6.1.17): CMC5_RS48675 (WP_281180734.1, 385 aa)
- MoaE, Molybdopterin synthase catalytic subunit MoaE (COG0314; EC 2.8.1.12): CMC5_RS48675 (WP_281180734.1, 385 aa)
- MoaD, Molybdopterin synthase sulfur carrier subunit MoaD (COG1977; EC 2.8.1.12): CMC5_RS16185 (WP_050431282.1, 95 aa), CMC5_RS27955 (WP_050433262.1, 83 aa), CMC5_RS29685 (WP_050433559.1, 86 aa)
- MobA, Molybdopterin-guanine dinucleotide biosynthesis protein A (COG0746; EC 2.7.7.77): CMC5_RS05535 (WP_082362262.1, 221 aa)
- ThiF, Molybdopterin biosynthesis adenylyltransferase (COG0476; EC 2.7.7.80): CMC5_RS16180 (WP_082362531.1, 259 aa), CMC5_RS16190 (WP_050431283.1, 116 aa), CMC5_RS22950 (WP_050432426.1, 388 aa), CMC5_RS42785 (WP_156338751.1, 541 aa)
- MoeA, Molybdopterin Mo-transferase (COG0303; EC 2.10.1.1): CMC5_RS05525 (WP_050429433.1, 407 aa), CMC5_RS05530 (WP_218920230.1, 675 aa), CMC5_RS19020 (WP_050431762.1, 404 aa)
- MoaB, Molybdopterin adenylyltransferase MoaB/MogA (COG0521; EC 2.7.7.75): CMC5_RS19025 (WP_050431763.1, 169 aa)
Not found in this genome: ModA (COG0725), ModC (COG4148), MobB (COG1763)
